Vitamin B6 metabolism - Anaerocellum diazotrophicum
KEGG pathway cdia00750
Organism: Anaerocellum diazotrophicum (Prokaryotes > Bacteria > other Bacillota > Caldicellulosiruptor)
The steps and any description are KEGG's general ones. This genome's genes are matched to them by orthology.
Only part of this genome's gene assignments is listed here.
Class: Metabolism > Metabolism of cofactors and vitamins

## Reactions
* D-Ribose 5-phosphate + D-Glyceraldehyde 3-phosphate + L-Glutamine => Pyridoxal phosphate. D-Ribose 5-phosphate + D-Glyceraldehyde 3-phosphate + L-Glutamine <=> Pyridoxal phosphate + L-Glutamate + 3 H2O + Orthophosphate (R10089, EC 4.3.3.6). Catalysed by pyridoxal 5'-phosphate synthase pdxS subunit: pdxS (CaldiYA01_06530); pyridoxal 5'-phosphate synthase pdxT subunit: pdxT (CaldiYA01_06540).
* O-Phospho-4-hydroxy-L-threonine => 4-Hydroxy-L-threonine. O-Phospho-4-hydroxy-L-threonine + H2O <=> 4-Hydroxy-L-threonine + Orthophosphate (R05086, EC 4.2.3.1). Catalysed by threonine synthase: thrC (CaldiYA01_17990).

## Modules complete in this genome
* Pyridoxal phosphate biosynthesis, R5P + glyceraldehyde-3P + glutamine => pyridoxal-P (M00916)
